L-histidine biosynthesis in Methanocaldococcus fervens AG86

Class: Amino-acid biosynthesis. Proteins placed by automatic annotation (unreviewed entries).

Sub-pathway: L-histidine from 5-phospho-alpha-D-ribose 1-diphosphate
Step 1 of 9: ATP phosphoribosyltransferase (EC 2.4.2.17). Genes: hisG (Mefer_1104, C7P8N3)
  1-(5-phospho-beta-D-ribosyl)-ATP + diphosphate = 5-phospho-alpha-D-ribose 1-diphosphate + ATP [RHEA:18473]
Step 2 of 9: phosphoribosyl-ATP diphosphatase (EC 3.6.1.31). Genes: hisE (Mefer_0558, C7P747)
  1-(5-phospho-beta-D-ribosyl)-ATP + H2O = 1-(5-phospho-beta-D-ribosyl)-5'-AMP + diphosphate + H(+) [RHEA:22828]
Step 3 of 9: phosphoribosyl-AMP cyclohydrolase (EC 3.5.4.19). Genes: hisI (Mefer_1392, C7P9G7)
  1-(5-phospho-beta-D-ribosyl)-5'-AMP + H2O = 1-(5-phospho-beta-D-ribosyl)-5-[(5-phospho-beta-D-ribosylamino)methylideneamino]imidazole-4-carboxamide [RHEA:20049]
Step 4 of 9: 1-(5-phosphoribosyl)-5-[(5-phosphoribosylamino)methylideneamino]imidazole-4-carboxamide isomerase (EC 5.3.1.16). Genes: hisA (Mefer_1533, C7P5F8)
  1-(5-phospho-beta-D-ribosyl)-5-[(5-phospho-beta-D-ribosylamino)methylideneamino]imidazole-4-carboxamide = 5-[(5-phospho-1-deoxy-D-ribulos-1-ylimino)methylamino]-1-(5-phospho-beta-D-ribosyl)imidazole-4-carboxamide [RHEA:15469]
Step 5 of 9: imidazole glycerol-phosphate synthase (EC 4.3.2.10). Genes: hisF (Mefer_1308, C7P985)
  5-[(5-phospho-1-deoxy-D-ribulos-1-ylimino)methylamino]-1-(5-phospho-beta-D-ribosyl)imidazole-4-carboxamide + L-glutamine = D-erythro-1-(imidazol-4-yl)glycerol 3-phosphate + 5-amino-1-(5-phospho-beta-D-ribosyl)imidazole-4-carboxamide + L-glutamate + H(+) [RHEA:24793]
Step 5 of 9: imidazole glycerol-phosphate synthase (EC 4.3.2.10); glutaminase (EC 3.5.1.2). Genes: hisH (Mefer_0707, C7P7J3)
  5-[(5-phospho-1-deoxy-D-ribulos-1-ylimino)methylamino]-1-(5-phospho-beta-D-ribosyl)imidazole-4-carboxamide + L-glutamine = D-erythro-1-(imidazol-4-yl)glycerol 3-phosphate + 5-amino-1-(5-phospho-beta-D-ribosyl)imidazole-4-carboxamide + L-glutamate + H(+) [RHEA:24793]
  L-glutamine + H2O = L-glutamate + NH4(+) [RHEA:15889]
Step 6 of 9: imidazoleglycerol-phosphate dehydratase (EC 4.2.1.19). Genes: hisB (Mefer_1092, C7P8M1)
  D-erythro-1-(imidazol-4-yl)glycerol 3-phosphate = 3-(imidazol-4-yl)-2-oxopropyl phosphate + H2O [RHEA:11040]
Step 7 of 9: histidinol-phosphate transaminase (EC 2.6.1.9). Genes: hisC (Mefer_0844, C7P7Y0)
  L-histidinol phosphate + 2-oxoglutarate = 3-(imidazol-4-yl)-2-oxopropyl phosphate + L-glutamate [RHEA:23744]
Step 9 of 9: histidinol dehydrogenase (EC 1.1.1.23). Genes: hisD (Mefer_1145, C7P8S3)
  L-histidinol + 2 NAD(+) + H2O = L-histidine + 2 NADH + 3 H(+) [RHEA:20641]
